Fatty acid beta-oxidation in Sphingomonas spermidinifaciens

Class: Lipid metabolism. Proteins placed by automatic annotation (unreviewed entries).

Member: 3-hydroxyacyl-CoA dehydrogenase (EC 1.1.1.35). Genes: COC42_04000 (A0A2A4BAA3)
  a (3S)-3-hydroxyacyl-CoA + NAD(+) = a 3-oxoacyl-CoA + NADH + H(+) [RHEA:22432]
Other members. Genes: COC42_08085 (A0A2A4BAZ0)
